MapMan bin: Carbohydrate metabolism > galactose metabolism > D-galactokinase
Species: Brachypodium distachyon
Database: MapMan bin assignment (PLAZA 5.0)
Identifier: 3.7.1
Parent bin: Carbohydrate metabolism > galactose metabolism

Genes assigned to this bin (1):
- LOC100824538 (galactokinase)
